L-threonine biosynthesis in Ammoniphilus oxalaticus

Class: Amino-acid biosynthesis. Proteins placed by automatic annotation (unreviewed entries).

Sub-pathway: L-threonine from L-aspartate
Step 1 of 5: aspartate kinase (EC 2.7.2.4). Genes: BEP19_07740 (A0A419SJY3), BEP19_04265 (A0A419SM05)
  L-aspartate + ATP = 4-phospho-L-aspartate + ADP [RHEA:23776]
Step 2 of 5: aspartate-semialdehyde dehydrogenase (EC 1.2.1.11). Genes: asd (BEP19_07735, A0A419SJS2)
  L-aspartate 4-semialdehyde + phosphate + NADP(+) = 4-phospho-L-aspartate + NADPH + H(+) [RHEA:24284]
Step 3 of 5: homoserine dehydrogenase (EC 1.1.1.3). Genes: BEP19_05645 (A0A419SIX6)
  L-homoserine + NADP(+) = L-aspartate 4-semialdehyde + NADPH + H(+) [RHEA:15761]
Step 4 of 5: homoserine kinase (EC 2.7.1.39). Genes: thrB (BEP19_05650, A0A419SIR9)
  L-homoserine + ATP = O-phospho-L-homoserine + ADP + H(+) [RHEA:13985]
